Sulfur relay system - Leishmania panamensis
KEGG pathway lpan04122
Organism: Leishmania panamensis (Eukaryotes > Protists > Euglenozoa > Kinetoplasts)
The steps and any description are KEGG's general ones. This genome's genes are matched to them by orthology.
Only part of this genome's gene assignments is listed here.
Class: Genetic Information Processing > Folding, sorting and degradation

Ubiquitin and ubiquitin-like proteins (Ubls) are signalling messengers that control many cellular functions, such as cell proliferation, apoptosis, and DNA repair. It is suggested that Ub-protein modification evolved from prokaryotic sulfurtransfer systems. Molybdenum cofactor (Moco) and thiamin are sulfur-containing cofactors whose biosynthesis includes a key sulfur transfer step that uses unique sulfur carrier proteins, MoaD and ThiS. Ubiquitin, MoaD, and ThiS are all structurally related proteins whose C-termini are activated through adenylation by homologous E1-like enzymes. s2T biosynthesis may share similar chemistry with Moco and thiamin synthesis. In Saccharomyces cerevisiae, Urm1 and Uba4 function as part of a ubl protein conjugation system, though they have sequence homology to bacterial sulfur-transfer enzymes and the ability to function in sulfur transfer.

Interactions and regulation (reference wiring, genes placed by orthology):
  LPMP_271050 [iscS] activates MST-1/MST-2.

Genes:
  MST-1 (LPMP_050950): thiosulfate/3-mercaptopyruvate sulfurtransferase [K01011; EC 2.8.1.1, 2.8.1.2]
  MST-2 (LPMP_050970): thiosulfate/3-mercaptopyruvate sulfurtransferase [K01011; EC 2.8.1.1, 2.8.1.2]
  LPMP_271050: cysteine desulfurase, putative [K04487; EC 2.8.1.7]
